A KEGG organism pathway
Organism: Cyclobacterium marinum (Prokaryotes > Bacteria > Bacteroidota > Cyclobacterium)
Genes are placed on KEGG's reference pathway by orthology. The organism may not use every step.

Reactions:
- epsilon-Caprolactone => 6-Hydroxyhexanoic acid. epsilon-Caprolactone + H2O <=> 6-Hydroxyhexanoic acid (R03751, EC 3.1.1.17). Catalysed by gluconolactonase: Cycma_1154, Cycma_1988, Cycma_2443, Cycma_3932, Cycma_4038.
- 6-Hydroxyhexanoic acid => Adipate semialdehyde. 6-Hydroxyhexanoic acid + NADP+ <=> Adipate semialdehyde + NADPH + H+ (R05231, EC 1.1.1.2). Catalysed by alcohol dehydrogenase (NADP+): Cycma_3528, Cycma_3529.

The pathway described above: Caprolactam degradation - Cyclobacterium marinum
KEGG pathway cmr00930
Class: Metabolism > Xenobiotics biodegradation and metabolism
